# Monobactam biosynthesis - Cucumis sativus (cucumber)
KEGG pathway csv00261
Organism: Cucumis sativus (cucumber) (Eukaryotes > Plants > Eudicots > Cucumber family)
Derived from the reference map by orthology, which does not show that the pathway is active here.
Class: Metabolism > Biosynthesis of other secondary metabolites

Monobactams are beta-lactam antibiotics containing a monocyclic beta-lactam nucleus, which is structurally different from penicillin and cephalosporin core structures with another fused ring. This diagram shows biosynthesis of nocardicin A, a naturally occurring monobactam, via the pentapeptide formed by condensation of L-4-hydroxyphenylglycine (L-pHPG), L-arginine and L-serine. Other naturally occurring monobactams are also shown but the biosynthetic pathway is not yet fully characterized. Sulfazecin and other 3-aminomonobactamic acid derivatives are derived from serine or threonine, and tabtoxinine-beta-lactam is a phytotoxin. Aztreonam, a synthetic monobactam originally isolated as SQ 26,180 from Chromobacterium violaceum, is the first clinically used monobactam.

## Reactions
* L-Aspartate => 4-Phospho-L-aspartate. ATP + L-Aspartate <=> ADP + 4-Phospho-L-aspartate (R00480, EC 2.7.2.4). Catalysed by aspartate kinase: 101222001; bifunctional aspartokinase / homoserine dehydrogenase 1: 101202843.
* Sulfate => Adenylyl sulfate. ATP + Sulfate <=> Diphosphate + Adenylyl sulfate (R00529, EC 2.7.7.4). Catalysed by 3'-phosphoadenosine 5'-phosphosulfate synthase: 101217416, 101218495, 101221111.
* Pyruvate + L-Aspartate 4-semialdehyde => (2S,4S)-4-Hydroxy-2,3,4,5-tetrahydrodipicolinate. L-Aspartate 4-semialdehyde + Pyruvate <=> (2S,4S)-4-Hydroxy-2,3,4,5-tetrahydrodipicolinate + H2O (R10147, EC 4.3.3.7). Catalysed by 4-hydroxy-tetrahydrodipicolinate synthase: 101211954.
* (2S,4S)-4-Hydroxy-2,3,4,5-tetrahydrodipicolinate => 2,3,4,5-Tetrahydrodipicolinate. 2,3,4,5-Tetrahydrodipicolinate + NAD+ + H2O <=> (2S,4S)-4-Hydroxy-2,3,4,5-tetrahydrodipicolinate + NADH + H+ (R04198, EC 1.17.1.8). Catalysed by 4-hydroxy-tetrahydrodipicolinate reductase: 101222467.
* (2S,4S)-4-Hydroxy-2,3,4,5-tetrahydrodipicolinate => 2,3,4,5-Tetrahydrodipicolinate. 2,3,4,5-Tetrahydrodipicolinate + NADP+ + H2O <=> (2S,4S)-4-Hydroxy-2,3,4,5-tetrahydrodipicolinate + NADPH + H+ (R04199, EC 1.17.1.8). Catalysed by 4-hydroxy-tetrahydrodipicolinate reductase: 101222467.

## Other genes on the map
* 101206329: uncharacterized protein LOC101206329 [K00133; EC 1.2.1.11]
